# Fatty acid degradation - Mesorhizobium jarvisii
KEGG pathway mjr00071
Organism: Mesorhizobium jarvisii (Prokaryotes > Bacteria > Alphaproteobacteria > Mesorhizobium)
Projected from a reference pathway through KEGG orthologs, so not all of it need apply to this organism.
Class: Metabolism > Lipid metabolism

[beta-Oxidation (module M00087, partly present)]
(1) Palmitoyl-CoA => trans-Hexadec-2-enoyl-CoA. Palmitoyl-CoA + FAD <=> trans-Hexadec-2-enoyl-CoA + FADH2 (R01279, EC 1.3.8.7, 1.3.8.8). Catalysed by acyl-CoA dehydrogenase: EB229_02230, EB229_09665; long-chain-acyl-CoA dehydrogenase: EB229_34245.
(2) trans-Hexadec-2-enoyl-CoA <=> (S)-3-Hydroxyhexadecanoyl-CoA. (S)-3-Hydroxyhexadecanoyl-CoA <=> trans-Hexadec-2-enoyl-CoA + H2O (R04738, EC 4.2.1.17). Catalysed by enoyl-CoA hydratase: EB229_34405; 3-hydroxyacyl-CoA dehydrogenase / enoyl-CoA hydratase / 3-hydroxybutyryl-CoA epimerase: EB229_34235.
(3) (S)-3-Hydroxyhexadecanoyl-CoA <=> 3-Oxopalmitoyl-CoA. (S)-3-Hydroxyhexadecanoyl-CoA + NAD+ <=> 3-Oxopalmitoyl-CoA + NADH + H+ (R04737, EC 1.1.1.35). Catalysed by 3-hydroxyacyl-CoA dehydrogenase / enoyl-CoA hydratase / 3-hydroxybutyryl-CoA epimerase: EB229_34235; 3-hydroxyacyl-CoA dehydrogenase: EB229_05595.
(4) 3-Oxopalmitoyl-CoA <=> Tetradecanoyl-CoA + Acetyl-CoA. Reaction R03991. No gene is listed for this step.
(5) Tetradecanoyl-CoA => trans-Tetradec-2-enoyl-CoA. Tetradecanoyl-CoA + FAD <=> trans-Tetradec-2-enoyl-CoA + FADH2 (R03990, EC 1.3.8.7, 1.3.8.8). Catalysed by acyl-CoA dehydrogenase: EB229_02230, EB229_09665; long-chain-acyl-CoA dehydrogenase: EB229_34245.
(6) trans-Tetradec-2-enoyl-CoA <=> (S)-3-Hydroxytetradecanoyl-CoA. (S)-3-Hydroxytetradecanoyl-CoA <=> trans-Tetradec-2-enoyl-CoA + H2O (R04740, EC 4.2.1.17). Catalysed by enoyl-CoA hydratase: EB229_34405; 3-hydroxyacyl-CoA dehydrogenase / enoyl-CoA hydratase / 3-hydroxybutyryl-CoA epimerase: EB229_34235.
(7) (S)-3-Hydroxytetradecanoyl-CoA <=> 3-Oxotetradecanoyl-CoA. (S)-3-Hydroxytetradecanoyl-CoA + NAD+ <=> 3-Oxotetradecanoyl-CoA + NADH (R04739, EC 1.1.1.35). Catalysed by 3-hydroxyacyl-CoA dehydrogenase / enoyl-CoA hydratase / 3-hydroxybutyryl-CoA epimerase: EB229_34235; 3-hydroxyacyl-CoA dehydrogenase: EB229_05595.
(8) 3-Oxotetradecanoyl-CoA <=> Lauroyl-CoA + Acetyl-CoA. Reaction R03858. No gene is listed for this step.
(9) Lauroyl-CoA => 2-trans-Dodecenoyl-CoA. Lauroyl-CoA + FAD <=> 2-trans-Dodecenoyl-CoA + FADH2 (R03857, EC 1.3.8.7, 1.3.8.8). Catalysed by acyl-CoA dehydrogenase: EB229_02230, EB229_09665; long-chain-acyl-CoA dehydrogenase: EB229_34245.
(10) 2-trans-Dodecenoyl-CoA <=> (S)-3-Hydroxydodecanoyl-CoA. (S)-3-Hydroxydodecanoyl-CoA <=> 2-trans-Dodecenoyl-CoA + H2O (R04170, EC 4.2.1.17). Catalysed by enoyl-CoA hydratase: EB229_34405; 3-hydroxyacyl-CoA dehydrogenase / enoyl-CoA hydratase / 3-hydroxybutyryl-CoA epimerase: EB229_34235.
(11) (S)-3-Hydroxydodecanoyl-CoA <=> 3-Oxododecanoyl-CoA. (S)-3-Hydroxydodecanoyl-CoA + NAD+ <=> 3-Oxododecanoyl-CoA + NADH + H+ (R04741, EC 1.1.1.35). Catalysed by 3-hydroxyacyl-CoA dehydrogenase / enoyl-CoA hydratase / 3-hydroxybutyryl-CoA epimerase: EB229_34235; 3-hydroxyacyl-CoA dehydrogenase: EB229_05595.
(12) 3-Oxododecanoyl-CoA <=> Decanoyl-CoA + Acetyl-CoA. Reaction R04742. No gene is listed for this step.
(13) Decanoyl-CoA => trans-Dec-2-enoyl-CoA. Decanoyl-CoA + FAD <=> trans-Dec-2-enoyl-CoA + FADH2 (R04754, EC 1.3.8.7, 1.3.8.8). Catalysed by acyl-CoA dehydrogenase: EB229_02230, EB229_09665; long-chain-acyl-CoA dehydrogenase: EB229_34245.
(14) trans-Dec-2-enoyl-CoA <=> (S)-Hydroxydecanoyl-CoA. (S)-Hydroxydecanoyl-CoA <=> trans-Dec-2-enoyl-CoA + H2O (R04744, EC 4.2.1.17). Catalysed by enoyl-CoA hydratase: EB229_34405; 3-hydroxyacyl-CoA dehydrogenase / enoyl-CoA hydratase / 3-hydroxybutyryl-CoA epimerase: EB229_34235.
(15) (S)-Hydroxydecanoyl-CoA <=> 3-Oxodecanoyl-CoA. (S)-Hydroxydecanoyl-CoA + NAD+ <=> 3-Oxodecanoyl-CoA + NADH + H+ (R04743, EC 1.1.1.35). Catalysed by 3-hydroxyacyl-CoA dehydrogenase: EB229_05595.
(16) 3-Oxodecanoyl-CoA <=> Octanoyl-CoA + Acetyl-CoA. Reaction R03778. No gene is listed for this step.
(17) Octanoyl-CoA => trans-Oct-2-enoyl-CoA. Octanoyl-CoA + FAD <=> trans-Oct-2-enoyl-CoA + FADH2 (R03777, EC 1.3.8.7, 1.3.8.8). Catalysed by acyl-CoA dehydrogenase: EB229_02230, EB229_09665; long-chain-acyl-CoA dehydrogenase: EB229_34245.
(18) trans-Oct-2-enoyl-CoA <=> (S)-3-Hydroxyoctanoyl-CoA. (S)-3-Hydroxyoctanoyl-CoA <=> trans-Oct-2-enoyl-CoA + H2O (R04746, EC 4.2.1.17). Catalysed by enoyl-CoA hydratase: EB229_34405; 3-hydroxyacyl-CoA dehydrogenase / enoyl-CoA hydratase / 3-hydroxybutyryl-CoA epimerase: EB229_34235.
(19) (S)-3-Hydroxyoctanoyl-CoA <=> 3-Oxooctanoyl-CoA. (S)-3-Hydroxyoctanoyl-CoA + NAD+ <=> 3-Oxooctanoyl-CoA + NADH + H+ (R04745, EC 1.1.1.35). Catalysed by 3-hydroxyacyl-CoA dehydrogenase / enoyl-CoA hydratase / 3-hydroxybutyryl-CoA epimerase: EB229_34235; 3-hydroxyacyl-CoA dehydrogenase: EB229_05595.
(20) 3-Oxooctanoyl-CoA <=> Hexanoyl-CoA + Acetyl-CoA. Reaction R04747. No gene is listed for this step.
(21) Hexanoyl-CoA => trans-Hex-2-enoyl-CoA. Hexanoyl-CoA + FAD <=> trans-Hex-2-enoyl-CoA + FADH2 (R04751, EC 1.3.8.7, 1.3.8.8). Catalysed by acyl-CoA dehydrogenase: EB229_02230, EB229_09665; long-chain-acyl-CoA dehydrogenase: EB229_34245.
(22) trans-Hex-2-enoyl-CoA <=> (S)-Hydroxyhexanoyl-CoA. (S)-Hydroxyhexanoyl-CoA <=> trans-Hex-2-enoyl-CoA + H2O (R04749, EC 4.2.1.17). Catalysed by enoyl-CoA hydratase: EB229_34405; 3-hydroxyacyl-CoA dehydrogenase / enoyl-CoA hydratase / 3-hydroxybutyryl-CoA epimerase: EB229_34235.
(23) (S)-Hydroxyhexanoyl-CoA <=> 3-Oxohexanoyl-CoA. (S)-Hydroxyhexanoyl-CoA + NAD+ <=> 3-Oxohexanoyl-CoA + NADH + H+ (R04748, EC 1.1.1.35). Catalysed by 3-hydroxyacyl-CoA dehydrogenase / enoyl-CoA hydratase / 3-hydroxybutyryl-CoA epimerase: EB229_34235; 3-hydroxyacyl-CoA dehydrogenase: EB229_05595.
(24) 3-Oxohexanoyl-CoA <=> Butanoyl-CoA + Acetyl-CoA. Acetyl-CoA + Butanoyl-CoA <=> CoA + 3-Oxohexanoyl-CoA (R01177, EC 2.3.1.9). Catalysed by acetyl-CoA C-acetyltransferase: EB229_06790, EB229_28210, EB229_31165, EB229_34240.
(25) Butanoyl-CoA => Crotonoyl-CoA. Butanoyl-CoA + FAD <=> FADH2 + Crotonoyl-CoA (R01175, EC 1.3.8.7). Catalysed by acyl-CoA dehydrogenase: EB229_02230, EB229_09665.
(26) Crotonoyl-CoA <=> (S)-3-Hydroxybutanoyl-CoA. (S)-3-Hydroxybutanoyl-CoA <=> Crotonoyl-CoA + H2O (R03026, EC 4.2.1.17). Catalysed by enoyl-CoA hydratase: EB229_34405; 3-hydroxyacyl-CoA dehydrogenase / enoyl-CoA hydratase / 3-hydroxybutyryl-CoA epimerase: EB229_34235.
(27) (S)-3-Hydroxybutanoyl-CoA <=> Acetoacetyl-CoA. (S)-3-Hydroxybutanoyl-CoA + NAD+ <=> Acetoacetyl-CoA + NADH + H+ (R01975, EC 1.1.1.35). Catalysed by 3-hydroxyacyl-CoA dehydrogenase / enoyl-CoA hydratase / 3-hydroxybutyryl-CoA epimerase: EB229_34235; 3-hydroxyacyl-CoA dehydrogenase: EB229_05595.
(28) Acetoacetyl-CoA <=> Acetyl-CoA. 2 Acetyl-CoA <=> CoA + Acetoacetyl-CoA (R00238, EC 2.3.1.9). Catalysed by acetyl-CoA C-acetyltransferase: EB229_06790, EB229_28210, EB229_31165, EB229_34240.

[Further reactions]
* Hexadecanoic acid <=> Palmitoyl-CoA. ATP + Hexadecanoic acid + CoA <=> AMP + Palmitoyl-CoA + Diphosphate (R01280, EC 6.2.1.3). Catalysed by long-chain-fatty-acid---CoA ligase: EB229_00595.
* (S)-3-Hydroxybutanoyl-CoA <=> (R)-3-Hydroxybutanoyl-CoA (R03276, EC 5.1.2.3). Catalysed by 3-hydroxyacyl-CoA dehydrogenase / enoyl-CoA hydratase / 3-hydroxybutyryl-CoA epimerase: EB229_34235.
* Acyl-carrier protein + Long-chain fatty acid <=> Long-chain acyl-[acyl-carrier protein]. ATP + Long-chain fatty acid + Acyl-carrier protein <=> AMP + Diphosphate + Long-chain acyl-[acyl-carrier protein] (R01406, EC 6.2.1.20). Catalysed by acyl-[acyl-carrier-protein]-phospholipid O-acyltransferase / long-chain-fatty-acid--[acyl-carrier-protein] ligase: EB229_00440, EB229_27400.
* Glutaryl-CoA => Crotonoyl-CoA. Glutaryl-CoA + FAD <=> FADH2 + Crotonoyl-CoA + CO2 (R02487, EC 1.3.8.6). Catalysed by glutaryl-CoA dehydrogenase: EB229_10490.
* Primary alcohol <=> Aldehyde. Primary alcohol + NAD+ <=> Aldehyde + NADH + H+ (R00623, EC 1.1.1.1). Catalysed by alcohol dehydrogenase: EB229_20355; S-(hydroxymethyl)glutathione dehydrogenase / alcohol dehydrogenase: EB229_21275; alcohol dehydrogenase, propanol-preferring: EB229_15330, EB229_20355, EB229_35025.
* Aldehyde <=> Fatty acid. Aldehyde + NAD+ + H2O <=> Fatty acid + NADH + H+ (R00631, EC 1.2.1.3). Catalysed by aldehyde dehydrogenase (NAD+): EB229_03485, EB229_13425, EB229_15770, EB229_16160, EB229_32895.
* Oxidized rubredoxin => Reduced rubredoxin. 2 Reduced rubredoxin + NAD+ + H+ <=> 2 Oxidized rubredoxin + NADH (R02000, EC 1.18.1.3). Catalysed by 3-phenylpropionate/trans-cinnamate dioxygenase ferredoxin reductase component: EB229_00215, EB229_02385.

[Modules complete in this genome]
* beta-Oxidation, acyl-CoA synthesis (M00086)
